Organism: Algoriphagus formosus. Proteins placed by automatic annotation (unreviewed entries).

Sub-pathway: 3-deoxy-D-manno-octulosonate from D-ribulose 5-phosphate
Step 2 of 3: 3-deoxy-8-phosphooctulonate synthase (EC 2.5.1.55). Genes: kdsA (E1898_17815, A0A4R5URW7)
  D-arabinose 5-phosphate + phosphoenolpyruvate + H2O = 3-deoxy-alpha-D-manno-2-octulosonate-8-phosphate + phosphate [RHEA:14053]

Pathway: 3-deoxy-D-manno-octulosonate biosynthesis (carbohydrate biosynthesis) in Algoriphagus formosus.
